Organism: Arachis duranensis
Source: PlantRegMap
Method: promoter motif matches that lie in conserved elements or pass the FunTFBS conservation filter

Targets with a functional binding site (FunTFBS) (13):
Aradu.1EH3D, Aradu.B1C6F, Aradu.A86G7, Aradu.M35ST, Aradu.TL35C, Aradu.MP9DI, Aradu.ZX2ZE, Aradu.0YU5H, Aradu.Q9FU4, Aradu.D5C91, Aradu.VBS2W, Aradu.K7TJG, Aradu.826EY

Targets with a motif in a conserved element (128):
Aradu.12PI4, Aradu.B1BA2, Aradu.PX1SQ, Aradu.UP79J, Aradu.1QI16, Aradu.RB8L2, Aradu.WM499, Aradu.Q3KFX, Aradu.3W36V, Aradu.22UQS, Aradu.49WWP, Aradu.92WNW, Aradu.ZF8RR, Aradu.ETS8A, Aradu.33XZT, Aradu.CLD51, Aradu.TP0P3, Aradu.DL83H, Aradu.YJ28C, Aradu.J0ZDG, Aradu.3EE99, Aradu.H9YE6, Aradu.I9VXB, Aradu.8BA60, Aradu.4VH05,
Aradu.4I5EQ, Aradu.Z3QT7, Aradu.L2Z5D, Aradu.L99VF, Aradu.6Y8G9, Aradu.YGS80, Aradu.VXS15, Aradu.33Q41, Aradu.94UHF, Aradu.KWH4D, Aradu.WN549, Aradu.1X6G8, Aradu.7Q0XD, Aradu.U4YDV, Aradu.D6ANH, Aradu.TI2CX, Aradu.S8BZ9, Aradu.R082J, Aradu.5NW8W, Aradu.4EN4C, Aradu.95EP3, Aradu.D8LW2, Aradu.L9AIZ, Aradu.E4VZP, Aradu.4C92A,
Aradu.Q5HYL, Aradu.JGT4J, Aradu.RD1G7, Aradu.ZQ118, Aradu.86C6D, Aradu.TQJ94, Aradu.8D12J, Aradu.MQK7K, Aradu.VT50X, Aradu.6P79E, Aradu.NXB91, Aradu.S1C9T, Aradu.W0IT8, Aradu.QL5QA, Aradu.X1BIM, Aradu.AG1V3, Aradu.X3ZVY, Aradu.QI7WS, Aradu.7X04Z, Aradu.X8XPH, Aradu.QVF0N, Aradu.PQ78G, Aradu.55BLM, Aradu.AH38W, Aradu.475M7,
Aradu.8XX7B, Aradu.A6TG7, Aradu.ET8VH, Aradu.10VKJ, Aradu.J0INY, Aradu.QU0CV, Aradu.V3P1V, Aradu.M0G9T, Aradu.263CM, Aradu.VQB2Q, Aradu.T44F2, Aradu.HBL25, Aradu.T2SQ1, Aradu.V7R89, Aradu.EX30Z, Aradu.95CZ4, Aradu.5TU8P, Aradu.FVV4I, Aradu.8E8GF, Aradu.TWP4N, Aradu.LV51Z, Aradu.K7CLQ, Aradu.336K6, Aradu.R1Q4Y, Aradu.RZ0Q2,
Aradu.6H5JS, Aradu.F2AKD, Aradu.H1NDR, Aradu.8696T, Aradu.UR6GE, Aradu.9G2S5, Aradu.9NP68, Aradu.X62JF, Aradu.792MT, Aradu.1N9W3, Aradu.CSH73, Aradu.7H3N3, Aradu.D0NAW, Aradu.CVP8E, Aradu.7LU89, Aradu.KF6LM, Aradu.98HXZ, Aradu.W4S0X, Aradu.84VG0, Aradu.HII69, Aradu.A8KIV, Aradu.T0FDC, Aradu.JU46J, Aradu.V78GZ, Aradu.KI23V,
Aradu.JA5WG, Aradu.CY5B9, Aradu.RY81C

Regulon: Aradu.UXN6T targets
